Biotin biosynthesis in Kordiimonas pumila N18

Genome GCF_015240255.1 (Alphaproteobacteria); 7 of 8 orthologous groups present.

- UbiE, Ubiquinone/menaquinone biosynthesis C-methylase UbiE/MenG (COG2226): ICL80_RS01885 (WP_194214440.1, 224 aa), ICL80_RS04040 (WP_194214834.1, 201 aa), ICL80_RS13300 (WP_194213037.1, 312 aa), ICL80_RS16820 (WP_194213883.1, 234 aa), ICL80_RS18035 (WP_228073677.1, 256 aa)
- CypX, Cytochrome P450 (COG2124; EC 1.14.14.46): ICL80_RS05165 (WP_194215034.1, 421 aa), ICL80_RS07075 (WP_194215389.1, 420 aa), ICL80_RS07385 (WP_194215450.1, 454 aa)
  a C2-C8-saturated long-chain fatty acyl-[ACP] + 2 reduced [flavodoxin] + 3 O2 = 6-carboxyhexanoyl-[ACP] + a fatty aldehyde + 2 oxidized [flavodoxin] + 3 H2O + 3 H(+)
- BioF, 7-keto-8-aminopelargonate synthetase (COG0156; EC 2.3.1.47): ICL80_RS03750 (WP_194214787.1, 391 aa), ICL80_RS09155 (WP_194211594.1, 398 aa), ICL80_RS10095 (WP_194211894.1, 406 aa), ICL80_RS12605 (WP_194212793.1, 407 aa)
  6-carboxyhexanoyl-[ACP] + L-alanine + H(+) = (8S)-8-amino-7-oxononanoate + holo-[ACP] + CO2
- BioA, Adenosylmethionine-8-amino-7-oxononanoate aminotransferase (COG0161; EC 2.6.1.62): ICL80_RS03760 (WP_194214789.1, 420 aa), ICL80_RS05295 (WP_194215058.1, 442 aa), ICL80_RS06740 (WP_194215328.1, 463 aa), ICL80_RS07590 (WP_194215487.1, 456 aa), ICL80_RS09555 (WP_194211726.1, 459 aa), ICL80_RS09600 (WP_194211743.1, 441 aa), ICL80_RS14220 (WP_194213392.1, 461 aa)
  (8S)-8-amino-7-oxononanoate + S-adenosyl-L-methionine = S-adenosyl-4-methylsulfanyl-2-oxobutanoate + (7R,8S)-7,8-diammoniononanoate
- BioD, Dethiobiotin synthetase (COG0132; EC 6.3.3.3): ICL80_RS03745 (WP_194214786.1, 226 aa)
  (7R,8S)-7,8-diammoniononanoate + CO2 + ATP = (4R,5S)-dethiobiotin + ADP + phosphate + 3 H(+)
- BioB, Biotin synthase (COG0502; EC 2.8.1.6): ICL80_RS03755 (WP_194214788.1, 339 aa)
  (4R,5S)-dethiobiotin + (sulfur carrier)-SH + 2 reduced [2Fe-2S]-[ferredoxin] + 2 S-adenosyl-L-methionine = (sulfur carrier)-H + biotin + 2 5'-deoxyadenosine + 2 L-methionine + 2 oxidized [2Fe-2S]-[ferredoxin]
- BirA2, Biotin-protein ligase (COG0340; EC 6.3.4.15): ICL80_RS10430 (WP_194212006.1, 247 aa)
  biotin + L-lysyl-[protein] + ATP = N(6)-biotinyl-L-lysyl-[protein] + AMP + diphosphate + H(+)
Not found in this genome: BioW (COG1424)
